A KEGG organism pathway
Organism: Vespula pensylvanica (western yellowjacket) (Eukaryotes > Animals > Insects > Hymenoptera)
Genes are placed on KEGG's reference pathway by orthology. The organism may not use every step.

## Genes
  Tfb4 (122627199): general transcription factor IIH subunit 3 isoform X1 [K03143]
  Xpac (122627374): DNA repair protein complementing XP-A cells homolog [K10847]
  RpII215 (122628295): DNA-directed RNA polymerase II subunit RPB1 [K03006; EC 2.7.7.6]
  122628427: replication protein A 32 kDa subunit-like isoform X1 [K10739]
  Chrac-14 (122628455): DNA polymerase epsilon subunit 3 [K02326; EC 2.7.7.7]
  Tfb5 (122628524): general transcription factor IIH subunit 5 [K10845]
  122628568: replication protein A 32 kDa subunit-like [K10739]
  122629086: DNA polymerase delta subunit 2-like isoform X1 [K02328]
  Xpc (122629127): DNA repair protein complementing XP-C cells homolog isoform X1 [K10838]
  RfC38 (122629340): replication factor C subunit 3 [K10756]
  DNApol-epsilon255 (122629935): DNA polymerase epsilon catalytic subunit 1 [K02324; EC 2.7.7.7]
  DNApol-epsilon58 (122630100): DNA polymerase epsilon subunit 2 [K02325; EC 2.7.7.7]
  mrn (122630194): general transcription factor IIH subunit 4 isoform X1 [K03144]
  Rpb5 (122630223): DNA-directed RNA polymerases I, II, and III subunit RPABC1 isoform X1 [K03013]
  RfC3 (122630456): replication factor C subunit 5 isoform X1 [K10756]
  pic (122630467): DNA damage-binding protein 1 [K10610]
  122630494: DNA polymerase delta subunit 2-like [K02328]
  DNAlig1 (122630508): DNA ligase 1 isoform X1 [K10747; EC 6.5.1.1, 6.5.1.6, 6.5.1.7]
  mei-9 (122630609): DNA repair endonuclease XPF isoform X1 [K10848; EC 3.1.-.-]
  PolE4 (122630689): DNA polymerase epsilon subunit 4 [K03506; EC 2.7.7.7]
  Cul4 (122630951): cullin-4A [K10609]
  RpII18 (122631092): DNA-directed RNA polymerases I, II, and III subunit RPABC2 [K03014]
  Mat1 (122631489): CDK-activating kinase assembly factor MAT1 [K10842]
  RpII33 (122631805): DNA-directed RNA polymerase II subunit RPB3 [K03011]
  Xpd (122631822): general transcription and DNA repair factor IIH helicase subunit XPD [K10844; EC 5.6.2.3]
  Polr2M (122631883): DNA-directed RNA polymerase II subunit GRINL1A [K21987]
  Ercc1 (122632164): DNA excision repair protein ERCC-1 [K10849]
  mus201 (122632850): DNA excision repair protein ERCC-5 [K10846]
  122632938: uncharacterized protein LOC122632938 [K10740]
  RfC4 (122633086): replication factor C subunit 2 isoform X1 [K10755]
  Rpb8 (122633401): DNA-directed RNA polymerases I, II, and III subunit RPABC3 isoform X1 [K03016]
  PCNA (122633499): proliferating cell nuclear antigen [K04802]
  Rpb11 (122633652): DNA-directed RNA polymerase II subunit RPB11 [K03008]
  RpA-70 (122633728): replication protein A 70 kDa DNA-binding subunit [K07466]
  122634423: DNA polymerase delta subunit 3-like [K03504]
  Rad23 (122634461): UV excision repair protein RAD23 homolog B [K10839]
  hay (122634658): general transcription and DNA repair factor IIH helicase subunit XPB [K10843; EC 5.6.2.4]
  122634839: replication factor C subunit 4 [K10755]
  Tfb1 (122635033): general transcription factor IIH subunit 1 isoform X1 [K03141]
  DNApol-delta (122635684): DNA polymerase delta catalytic subunit isoform X1 [K02327; EC 2.7.7.7]
  CycH (122635875): cyclin-H [K06634]
  Roc1a (122636059): RING-box protein 1A [K03868; EC 2.3.2.32]
  RpII15 (122636450): DNA-directed RNA polymerase II subunit RPB9 [K03017]
  Rpb12 (122636722): DNA-directed RNA polymerases I, II, and III subunit RPABC4 [K03009]
  Cdk7 (122636925): cyclin-dependent kinase 7 [K02202; EC 2.7.11.22, 2.7.11.23]
  Ssl1 (122637332): general transcription factor IIH subunit 2 [K03142]
  Rpb10 (122637350): DNA-directed RNA polymerases I, II, and III subunit RPABC5 [K03007]
  Gnf1 (122637369): replication factor C subunit 1 isoform X1 [K10754]
  RpII140 (122637428): DNA-directed RNA polymerase II subunit RPB2 [K03010; EC 2.7.7.6]
  Rpb7 (122637501): DNA-directed RNA polymerase II subunit RPB7 [K03015]
  122637843: DNA excision repair protein ERCC-6-like isoform X1 [K10841]

Name of this pathway: Nucleotide excision repair - Vespula pensylvanica (western yellowjacket)
KEGG pathway vps03420
Class: Genetic Information Processing > Replication and repair

Nucleotide excision repair (NER) is a mechanism to recognize and repair bulky DNA damage caused by compounds, environmental carcinogens, and exposure to UV-light. In humans hereditary defects in the NER pathway are linked to at least three diseases: xeroderma pigmentosum (XP), Cockayne syndrome (CS), and trichothiodystrophy (TTD). The repair of damaged DNA involves at least 30 polypeptides within two different sub-pathways of NER known as transcription-coupled repair (TCR-NER) and global genome repair (GGR-NER). TCR refers to the expedited repair of lesions located in the actively transcribed strand of genes by RNA polymerase II (RNAP II). In GGR-NER the first step of damage recognition involves XPC-hHR23B complex together with XPE complex (in prokaryotes, uvrAB complex). The following steps of GGR-NER and TCR-NER are similar.
